Syngr3
Organism: Mus musculus (translated from human by orthology)
Evidence: text mining, prediction, high-throughput screens or automatic expansion of pathway diagrams; not curated as such by hand
Identifier: Q8R191
Protein name: Synaptogyrin-3

Text-mined or predicted regulation:
Transcription factors without a cited paper, each regulates transcription of Syngr3: Cebpa, Egr1, Foxa1, Stat1, Tfap2c, Znf263 [PAZAR, DoRothEA confidence D]